Organism: Mycobacterium novum. Proteins placed by automatic annotation (unreviewed entries).

Sub-pathway: FMN from riboflavin (ATP route)
Step 1 of 1: riboflavin kinase (EC 2.7.1.26); FAD synthase (EC 2.7.7.2). Genes: ribF (MNVM_35090, A0A7I7JSL9)
  riboflavin + ATP = FMN + ADP + H(+) [RHEA:14357]
  FMN + ATP + H(+) = FAD + diphosphate [RHEA:17237]

Pathway: FMN biosynthesis (cofactor biosynthesis) in Mycobacterium novum.
